Monobactam biosynthesis - Clostridium cf. saccharolyticum K10
KEGG pathway cso00261
Organism: Clostridium cf. saccharolyticum K10 (Prokaryotes > Bacteria > Clostridia > Lacrimispora)
Genes are placed on KEGG's reference pathway by orthology. The organism may not use every step.
Class: Metabolism > Biosynthesis of other secondary metabolites

Monobactams are beta-lactam antibiotics containing a monocyclic beta-lactam nucleus, which is structurally different from penicillin and cephalosporin core structures with another fused ring. This diagram shows biosynthesis of nocardicin A, a naturally occurring monobactam, via the pentapeptide formed by condensation of L-4-hydroxyphenylglycine (L-pHPG), L-arginine and L-serine. Other naturally occurring monobactams are also shown but the biosynthetic pathway is not yet fully characterized. Sulfazecin and other 3-aminomonobactamic acid derivatives are derived from serine or threonine, and tabtoxinine-beta-lactam is a phytotoxin. Aztreonam, a synthetic monobactam originally isolated as SQ 26,180 from Chromobacterium violaceum, is the first clinically used monobactam.

## Reactions
* L-Aspartate => 4-Phospho-L-aspartate. ATP + L-Aspartate <=> ADP + 4-Phospho-L-aspartate (R00480, EC 2.7.2.4). Catalysed by aspartate kinase: CLS_37270.
* Pyruvate + L-Aspartate 4-semialdehyde => (2S,4S)-4-Hydroxy-2,3,4,5-tetrahydrodipicolinate. L-Aspartate 4-semialdehyde + Pyruvate <=> (2S,4S)-4-Hydroxy-2,3,4,5-tetrahydrodipicolinate + H2O (R10147, EC 4.3.3.7). Catalysed by 4-hydroxy-tetrahydrodipicolinate synthase: CLS_13480, CLS_20700.
* (2S,4S)-4-Hydroxy-2,3,4,5-tetrahydrodipicolinate => 2,3,4,5-Tetrahydrodipicolinate. 2,3,4,5-Tetrahydrodipicolinate + NAD+ + H2O <=> (2S,4S)-4-Hydroxy-2,3,4,5-tetrahydrodipicolinate + NADH + H+ (R04198, EC 1.17.1.8). Catalysed by 4-hydroxy-tetrahydrodipicolinate reductase: CLS_20710.
* (2S,4S)-4-Hydroxy-2,3,4,5-tetrahydrodipicolinate => 2,3,4,5-Tetrahydrodipicolinate. 2,3,4,5-Tetrahydrodipicolinate + NADP+ + H2O <=> (2S,4S)-4-Hydroxy-2,3,4,5-tetrahydrodipicolinate + NADPH + H+ (R04199, EC 1.17.1.8). Catalysed by 4-hydroxy-tetrahydrodipicolinate reductase: CLS_20710.

## Other genes on the map
* CLS_27950: aspartate-semialdehyde dehydrogenase (non-peptidoglycan organisms) [K00133; EC 1.2.1.11]
